A KEGG organism pathway
Organism: Corynebacterium diphtheriae HC03 (Prokaryotes > Bacteria > Actinomycetota > Corynebacterium)
Derived from the reference map by orthology, which does not show that the pathway is active here.

## Reaction sequence 1
1) Acetyl-[acyl-carrier protein] + Malonyl-[acyl-carrier protein] => Acetoacetyl-[acp]. Acetyl-[acyl-carrier protein] + Malonyl-[acyl-carrier protein] <=> Acetoacetyl-[acp] + CO2 + Acyl-carrier protein (R04355, EC 2.3.1.-). Catalysed by fatty acid synthase, bacteria type: fas (CDHC03_1732).
2) Acetoacetyl-[acp] <=> (3R)-3-Hydroxybutanoyl-[acyl-carrier protein]. (3R)-3-Hydroxybutanoyl-[acyl-carrier protein] + NADP+ <=> Acetoacetyl-[acp] + NADPH + H+ (R04533, EC 2.3.1.-). Catalysed by fatty acid synthase, bacteria type: fas.
3) (3R)-3-Hydroxybutanoyl-[acyl-carrier protein] <=> But-2-enoyl-[acyl-carrier protein]. (3R)-3-Hydroxybutanoyl-[acyl-carrier protein] <=> But-2-enoyl-[acyl-carrier protein] + H2O (R04428, EC 2.3.1.-). Catalysed by fatty acid synthase, bacteria type: fas.
4) But-2-enoyl-[acyl-carrier protein] <=> Butyryl-[acp]. Butyryl-[acp] + NAD+ <=> But-2-enoyl-[acyl-carrier protein] + NADH + H+ (R04429, EC 2.3.1.-). Catalysed by fatty acid synthase, bacteria type: fas.
5) Butyryl-[acp] + Malonyl-[acyl-carrier protein] => 3-Oxohexanoyl-[acp]. Butyryl-[acp] + Malonyl-[acyl-carrier protein] <=> 3-Oxohexanoyl-[acp] + CO2 + Acyl-carrier protein (R04952, EC 2.3.1.-). Catalysed by fatty acid synthase, bacteria type: fas.
6) 3-Oxohexanoyl-[acp] <=> (3R)-3-Hydroxyhexanoyl-[acyl-carrier protein]. (3R)-3-Hydroxyhexanoyl-[acyl-carrier protein] + NADP+ <=> 3-Oxohexanoyl-[acp] + NADPH + H+ (R04953, EC 2.3.1.-). Catalysed by fatty acid synthase, bacteria type: fas.
7) (3R)-3-Hydroxyhexanoyl-[acyl-carrier protein] <=> trans-Hex-2-enoyl-[acp]. (3R)-3-Hydroxyhexanoyl-[acyl-carrier protein] <=> trans-Hex-2-enoyl-[acp] + H2O (R04954, EC 2.3.1.-). Catalysed by fatty acid synthase, bacteria type: fas.
8) trans-Hex-2-enoyl-[acp] <=> Hexanoyl-[acp]. Hexanoyl-[acp] + NAD+ <=> trans-Hex-2-enoyl-[acp] + NADH + H+ (R04955, EC 2.3.1.-). Catalysed by fatty acid synthase, bacteria type: fas.
9) Hexanoyl-[acp] + Malonyl-[acyl-carrier protein] => 3-Oxooctanoyl-[acp]. Hexanoyl-[acp] + Malonyl-[acyl-carrier protein] <=> 3-Oxooctanoyl-[acp] + CO2 + Acyl-carrier protein (R04957, EC 2.3.1.-). Catalysed by fatty acid synthase, bacteria type: fas.
10) 3-Oxooctanoyl-[acp] <=> (3R)-3-Hydroxyoctanoyl-[acyl-carrier protein]. (3R)-3-Hydroxyoctanoyl-[acyl-carrier protein] + NADP+ <=> 3-Oxooctanoyl-[acp] + NADPH + H+ (R04536, EC 2.3.1.-). Catalysed by fatty acid synthase, bacteria type: fas.
11) (3R)-3-Hydroxyoctanoyl-[acyl-carrier protein] <=> trans-Oct-2-enoyl-[acp]. (3R)-3-Hydroxyoctanoyl-[acyl-carrier protein] <=> trans-Oct-2-enoyl-[acp] + H2O (R04537, EC 2.3.1.-). Catalysed by fatty acid synthase, bacteria type: fas.
12) trans-Oct-2-enoyl-[acp] <=> Octanoyl-[acp]. Octanoyl-[acp] + NAD+ <=> trans-Oct-2-enoyl-[acp] + NADH + H+ (R04958, EC 2.3.1.-). Catalysed by fatty acid synthase, bacteria type: fas.
13) Octanoyl-[acp] + Malonyl-[acyl-carrier protein] => 3-Oxodecanoyl-[acp]. Octanoyl-[acp] + Malonyl-[acyl-carrier protein] <=> 3-Oxodecanoyl-[acp] + CO2 + Acyl-carrier protein (R04960, EC 2.3.1.-). Catalysed by fatty acid synthase, bacteria type: fas.
14) 3-Oxodecanoyl-[acp] <=> (3R)-3-Hydroxydecanoyl-[acyl-carrier protein]. (3R)-3-Hydroxydecanoyl-[acyl-carrier protein] + NADP+ <=> 3-Oxodecanoyl-[acp] + NADPH (R04534, EC 2.3.1.-). Catalysed by fatty acid synthase, bacteria type: fas.
15) (3R)-3-Hydroxydecanoyl-[acyl-carrier protein] <=> trans-Dec-2-enoyl-[acp]. (3R)-3-Hydroxydecanoyl-[acyl-carrier protein] <=> trans-Dec-2-enoyl-[acp] + H2O (R04535, EC 2.3.1.-). Catalysed by fatty acid synthase, bacteria type: fas.
16) trans-Dec-2-enoyl-[acp] <=> Decanoyl-[acp]. Decanoyl-[acp] + NAD+ <=> trans-Dec-2-enoyl-[acp] + NADH + H+ (R04961, EC 2.3.1.-). Catalysed by fatty acid synthase, bacteria type: fas.
17) Decanoyl-[acp] + Malonyl-[acyl-carrier protein] => 3-Oxododecanoyl-[acp]. Decanoyl-[acp] + Malonyl-[acyl-carrier protein] <=> 3-Oxododecanoyl-[acp] + CO2 + Acyl-carrier protein (R04963, EC 2.3.1.-). Catalysed by fatty acid synthase, bacteria type: fas.
18) 3-Oxododecanoyl-[acp] <=> (3R)-3-Hydroxydodecanoyl-[acyl-carrier protein]. (3R)-3-Hydroxydodecanoyl-[acyl-carrier protein] + NADP+ <=> 3-Oxododecanoyl-[acp] + NADPH + H+ (R04964, EC 2.3.1.-). Catalysed by fatty acid synthase, bacteria type: fas.
19) (3R)-3-Hydroxydodecanoyl-[acyl-carrier protein] <=> trans-Dodec-2-enoyl-[acp]. (3R)-3-Hydroxydodecanoyl-[acyl-carrier protein] <=> trans-Dodec-2-enoyl-[acp] + H2O (R04965, EC 2.3.1.-). Catalysed by fatty acid synthase, bacteria type: fas.
20) trans-Dodec-2-enoyl-[acp] <=> Dodecanoyl-[acyl-carrier protein]. Dodecanoyl-[acyl-carrier protein] + NAD+ <=> trans-Dodec-2-enoyl-[acp] + NADH + H+ (R04724, EC 2.3.1.-). Catalysed by fatty acid synthase, bacteria type: fas.
21) Dodecanoyl-[acyl-carrier protein] + Malonyl-[acyl-carrier protein] => 3-Oxotetradecanoyl-[acp]. Dodecanoyl-[acyl-carrier protein] + Malonyl-[acyl-carrier protein] <=> 3-Oxotetradecanoyl-[acp] + CO2 + Acyl-carrier protein (R04726, EC 2.3.1.-). Catalysed by fatty acid synthase, bacteria type: fas.
22) 3-Oxotetradecanoyl-[acp] <=> (3R)-3-Hydroxytetradecanoyl-[acyl-carrier protein]. (3R)-3-Hydroxytetradecanoyl-[acyl-carrier protein] + NADP+ <=> 3-Oxotetradecanoyl-[acp] + NADPH + H+ (R04566, EC 2.3.1.-). Catalysed by fatty acid synthase, bacteria type: fas.
23) (3R)-3-Hydroxytetradecanoyl-[acyl-carrier protein] <=> trans-Tetradec-2-enoyl-[acp]. (3R)-3-Hydroxytetradecanoyl-[acyl-carrier protein] <=> trans-Tetradec-2-enoyl-[acp] + H2O (R04568, EC 2.3.1.-). Catalysed by fatty acid synthase, bacteria type: fas.
24) trans-Tetradec-2-enoyl-[acp] <=> Tetradecanoyl-[acp]. Tetradecanoyl-[acp] + NAD+ <=> trans-Tetradec-2-enoyl-[acp] + NADH + H+ (R04966, EC 2.3.1.-). Catalysed by fatty acid synthase, bacteria type: fas.
25) Tetradecanoyl-[acp] + Malonyl-[acyl-carrier protein] => 3-Oxohexadecanoyl-[acp]. Tetradecanoyl-[acp] + Malonyl-[acyl-carrier protein] <=> 3-Oxohexadecanoyl-[acp] + CO2 + Acyl-carrier protein (R04968, EC 2.3.1.-). Catalysed by fatty acid synthase, bacteria type: fas.
26) 3-Oxohexadecanoyl-[acp] <=> (3R)-3-Hydroxypalmitoyl-[acyl-carrier protein]. (3R)-3-Hydroxypalmitoyl-[acyl-carrier protein] + NADP+ <=> 3-Oxohexadecanoyl-[acp] + NADPH + H+ (R04543, EC 2.3.1.-). Catalysed by fatty acid synthase, bacteria type: fas.
27) (3R)-3-Hydroxypalmitoyl-[acyl-carrier protein] <=> trans-Hexadec-2-enoyl-[acp]. (3R)-3-Hydroxypalmitoyl-[acyl-carrier protein] <=> trans-Hexadec-2-enoyl-[acp] + H2O (R04544, EC 2.3.1.-). Catalysed by fatty acid synthase, bacteria type: fas.
28) trans-Hexadec-2-enoyl-[acp] <=> Hexadecanoyl-[acp]. Hexadecanoyl-[acp] + NAD+ <=> trans-Hexadec-2-enoyl-[acp] + NADH + H+ (R04969, EC 2.3.1.-). Catalysed by fatty acid synthase, bacteria type: fas.

## Reaction sequence 2
1) Acetyl-CoA <=> Malonyl-CoA. ATP + Acetyl-CoA + HCO3- <=> ADP + Orthophosphate + Malonyl-CoA (R00742, EC 6.4.1.2). Catalysed by acetyl-CoA/propionyl-CoA/long-chain acyl-CoA carboxylase, biotin carboxylase, biotin carboxyl carrier protein: accBC (CDHC03_0574).
2) Malonyl-CoA => Malonyl-[acyl-carrier protein]. Malonyl-CoA + Acyl-carrier protein <=> CoA + Malonyl-[acyl-carrier protein] (R01626, EC 2.3.1.-). Catalysed by fatty acid synthase, bacteria type: fas.
3) From the substrate of step 1: Acetyl-CoA => Acetyl-[acyl-carrier protein]. Acetyl-CoA + Acyl-carrier protein <=> CoA + Acetyl-[acyl-carrier protein] (R01624, EC 2.3.1.-). Catalysed by fatty acid synthase, bacteria type: fas.
4) Acetyl-[acyl-carrier protein] + Malonyl-[acyl-carrier protein] => Acetoacetyl-[acp]. Reaction R04355 (fas), as in step 1 of reaction sequence 1.
* Alternative to steps 3-4: Acetyl-CoA + Malonyl-[acyl-carrier protein] => Acetoacetyl-[acp]. Acetyl-CoA + Malonyl-[acyl-carrier protein] <=> Acetoacetyl-[acp] + CoA + CO2 (R10707, EC 2.3.1.180). Catalysed by 3-oxoacyl-[acyl-carrier-protein] synthase III: fabH (CDHC03_1685).

## Further reactions
* Hexadecanoic acid => Palmitoyl-CoA. ATP + Hexadecanoic acid + CoA <=> AMP + Palmitoyl-CoA + Diphosphate (R01280, EC 6.2.1.3). Catalysed by long-chain-fatty-acid---CoA ligase: fadD6 (CDHC03_0315), fadD7 (CDHC03_0316), fadD2 (CDHC03_1623).
* Hexadecanoyl-[acp] + Malonyl-[acyl-carrier protein] => 3-Oxostearoyl-[acp]. Hexadecanoyl-[acp] + Malonyl-[acyl-carrier protein] <=> 3-Oxostearoyl-[acp] + Acyl-carrier protein + CO2 (R07762, EC 2.3.1.-). Catalysed by fatty acid synthase, bacteria type: fas.
* 3-Oxostearoyl-[acp] <=> (3R)-3-Hydroxyoctadecanoyl-[acyl-carrier protein]. 3-Oxostearoyl-[acp] + NADPH + H+ <=> (3R)-3-Hydroxyoctadecanoyl-[acyl-carrier protein] + NADP+ (R07763, EC 2.3.1.-). Catalysed by fatty acid synthase, bacteria type: fas.
* (3R)-3-Hydroxyoctadecanoyl-[acyl-carrier protein] <=> (2E)-Octadecenoyl-[acp]. (3R)-3-Hydroxyoctadecanoyl-[acyl-carrier protein] <=> (2E)-Octadecenoyl-[acp] + H2O (R07764, EC 2.3.1.-). Catalysed by fatty acid synthase, bacteria type: fas.
* (2E)-Octadecenoyl-[acp] <=> Octadecanoyl-[acyl-carrier protein]. (2E)-Octadecenoyl-[acp] + NADH + H+ <=> Octadecanoyl-[acyl-carrier protein] + NAD+ (R07765, EC 2.3.1.-). Catalysed by fatty acid synthase, bacteria type: fas.
* Hexadecanoyl-[acp] => Palmitoyl-CoA. Hexadecanoyl-[acp] + CoA <=> Palmitoyl-CoA + Acyl-carrier protein (R10700, EC 2.3.1.-). Catalysed by fatty acid synthase, bacteria type: fas.
* Long-chain fatty acid => Long-chain acyl-CoA. ATP + Long-chain fatty acid + CoA <=> AMP + Diphosphate + Long-chain acyl-CoA (R00390, EC 6.2.1.3). Catalysed by long-chain-fatty-acid---CoA ligase: fadD6, fadD7, fadD2.
* Malonyl-CoA + Acetyl-CoA => Long-chain acyl-CoA. Acetyl-CoA + n Malonyl-CoA + n NADPH + n NADH + 2n H+ <=> Long-chain acyl-CoA + n CoA + n CO2 + n NADP+ + n NAD+ + n H2O (R12328, EC 2.3.1.-). Catalysed by fatty acid synthase, bacteria type: fas.

## Compounds on the reference map, across all species
Acetyl-CoA; Malonyl-CoA; Palmitoyl-CoA; Acyl-[acyl-carrier protein]; Acyl-carrier protein; Hexadecanoic acid; Malonate; Long-chain fatty acid; 3-Oxoacyl-[acyl-carrier protein]; trans-2,3-Dehydroacyl-[acyl-carrier protein]; (9Z)-Octadecenoic acid; Oleoyl-[acyl-carrier protein]; Malonyl-[acyl-carrier protein]; (3R)-3-Hydroxyacyl-[acyl-carrier protein]; Octadecanoic acid; Decanoic acid; Dodecanoic acid; Long-chain acyl-CoA; Acetyl-[acyl-carrier protein]; Octadecanoyl-[acyl-carrier protein]; cis-Dec-3-enoyl-[acp]; But-2-enoyl-[acyl-carrier protein]; (3R)-3-Hydroxybutanoyl-[acyl-carrier protein]; (3R)-3-Hydroxydecanoyl-[acyl-carrier protein]; (3R)-3-Hydroxyoctanoyl-[acyl-carrier protein]; (3R)-3-Hydroxypalmitoyl-[acyl-carrier protein]; (3R)-3-Hydroxytetradecanoyl-[acyl-carrier protein]; Dodecanoyl-[acyl-carrier protein]; Acetoacetyl-[acp]; Butyryl-[acp]; 3-Oxohexanoyl-[acp]; (3R)-3-Hydroxyhexanoyl-[acyl-carrier protein]; trans-Hex-2-enoyl-[acp]; Hexanoyl-[acp]; 3-Oxooctanoyl-[acp]; trans-Oct-2-enoyl-[acp]; Octanoyl-[acp]; 3-Oxodecanoyl-[acp]; trans-Dec-2-enoyl-[acp]; Decanoyl-[acp]; 3-Oxododecanoyl-[acp]; (3R)-3-Hydroxydodecanoyl-[acyl-carrier protein]; trans-Dodec-2-enoyl-[acp]; 3-Oxotetradecanoyl-[acp]; trans-Tetradec-2-enoyl-[acp]; Tetradecanoyl-[acp]; 3-Oxohexadecanoyl-[acp]; trans-Hexadec-2-enoyl-[acp]; Hexadecanoyl-[acp]; Octanoic acid; Tetradecanoic acid; (9Z)-Hexadecenoic acid; 3-Oxostearoyl-[acp]; (3R)-3-Hydroxyoctadecanoyl-[acyl-carrier protein]; (2E)-Octadecenoyl-[acp]; Hexadecenoyl-[acyl-carrier protein]; Long-chain acyl-[acyl-carrier protein]; n-7 Unsaturated acyl-[acyl-carrier protein]

This pathway is Fatty acid biosynthesis - Corynebacterium diphtheriae HC03.
KEGG pathway cdr00061
Class: Metabolism > Lipid metabolism

## Modules complete in this genome
* beta-Oxidation, acyl-CoA synthesis (M00086)
* Fatty acid biosynthesis, elongation (M00083)

## Related pathways
* Citrate cycle (TCA cycle); Fatty acid degradation; Mycolic acid biosynthesis; Glycerolipid metabolism; Glycerophospholipid metabolism; Pyruvate metabolism; Lipoic acid metabolism
